# Enzyme classification > EC_3 hydrolases > EC_3.5 hydrolase acting on carbon-nitrogen bond, other than peptide bond

Organism: Asparagus officinalis
Source: MapMan bin assignment (PLAZA 5.0)

Genes assigned to this bin (4):
evm.TU.AsparagusV1_02.854.V1.1 evm.TU.AsparagusV1_04.2268.V1.1 evm.TU.AsparagusV1_05.1466.V1.1 evm.TU.AsparagusV1_06.1765.V1.1

Identifier: 50.3.5
Parent bin: Enzyme classification > EC_3 hydrolases
